RNA processing > organelle machinery > ribonuclease activities > endoribonuclease (RNC3/4)
Punica granatum, MapMan bin assignment (PLAZA 5.0)

Identifier: 16.11.1.8
Parent bin: RNA processing > organelle machinery > ribonuclease activities

Genes assigned to this bin (2):
- PGR044G1952
- PGR044G2333
